Organism: Davidia involucrata
Source: MapMan bin assignment (PLAZA 5.0)

Genes assigned to this bin (5):
Dinv13606, Dinv15995, Dinv24738, Dinv33254, Dinv36922

MapMan bin: Vesicle trafficking > post-Golgi trafficking > vesicle tethering > RAB-GTPase membrane association > RAB-GTPase GDP-dissociation inhibitor (RAB-GDI)
Identifier: 22.3.4.4.2
Parent bin: Vesicle trafficking > post-Golgi trafficking > vesicle tethering > RAB-GTPase membrane association
